Pathway: Pyrimidine metabolism - Polaribacter litorisediminis
KEGG pathway plit00240
Organism: Polaribacter litorisediminis (Prokaryotes > Bacteria > Bacteroidota > Polaribacter)
Projected from a reference pathway through KEGG orthologs, so not all of it need apply to this organism.
Class: Metabolism > Nucleotide metabolism

[Pyrimidine ribonucleotide biosynthesis, UMP => UDP/UTP,CDP/CTP (module M00052, complete in this genome)]
(1) UMP <=> UDP. ATP + UMP <=> ADP + UDP (R00158, EC 2.7.4.22). Catalysed by uridylate kinase: pyrH (K8354_00115).
(2) UDP <=> UTP. ATP + UDP <=> ADP + UTP (R00156, EC 2.7.4.6). Catalysed by nucleoside-diphosphate kinase: K8354_05410.
(3) UTP => CTP. ATP + UTP + Ammonia <=> ADP + Orthophosphate + CTP (R00571, EC 6.3.4.2). Catalysed by CTP synthase: K8354_04215. Alternatively: ATP + UTP + L-Glutamine + H2O <=> ADP + Orthophosphate + CTP + L-Glutamate (R00573, EC 6.3.4.2). Catalysed by CTP synthase: K8354_04215.
(4) CTP <=> CDP. ATP + CDP <=> ADP + CTP (R00570, EC 2.7.4.6). Catalysed by nucleoside-diphosphate kinase: K8354_05410.

[Deoxyribonucleotide biosynthesis, ADP/GDP/CDP/UDP => dATP/dGTP/dCTP/dUTP (module M00053, complete in this genome)]
(1) ADP => dADP. dADP + Thioredoxin disulfide + H2O <=> Thioredoxin + ADP (R02017, EC 1.17.4.1). Catalysed by ribonucleoside-diphosphate reductase alpha chain: K8354_11445; ribonucleoside-diphosphate reductase beta chain: K8354_11450.
(2) dADP => dATP. ATP + dADP <=> ADP + dATP (R01137, EC 2.7.4.6). Catalysed by nucleoside-diphosphate kinase: K8354_05410.
(3) New starting compound: GDP => dGDP. dGDP + Thioredoxin disulfide + H2O <=> GDP + Thioredoxin (R02019, EC 1.17.4.1). Catalysed by ribonucleoside-diphosphate reductase alpha chain: K8354_11445; ribonucleoside-diphosphate reductase beta chain: K8354_11450.
(4) dGDP => dGTP. ATP + dGDP <=> ADP + dGTP (R01857, EC 2.7.4.6). Catalysed by nucleoside-diphosphate kinase: K8354_05410.
(5) New starting compound: CDP => dCDP. dCDP + Thioredoxin disulfide + H2O <=> Thioredoxin + CDP (R02024, EC 1.17.4.1). Catalysed by ribonucleoside-diphosphate reductase alpha chain: K8354_11445; ribonucleoside-diphosphate reductase beta chain: K8354_11450.
(6) dCDP <=> dCTP. ATP + dCDP <=> ADP + dCTP (R02326, EC 2.7.4.6). Catalysed by nucleoside-diphosphate kinase: K8354_05410.
(7) New starting compound: UDP => dUDP. dUDP + Thioredoxin disulfide + H2O <=> Thioredoxin + UDP (R02018, EC 1.17.4.1). Catalysed by ribonucleoside-diphosphate reductase alpha chain: K8354_11445; ribonucleoside-diphosphate reductase beta chain: K8354_11450.
(8) dUDP <=> dUTP. ATP + dUDP <=> ADP + dUTP (R02331, EC 2.7.4.6). Catalysed by nucleoside-diphosphate kinase: K8354_05410.

[De novo pyrimidine biosynthesis, glutamine (+ PRPP) => UMP (module M00051, partly present)]
(1) L-Glutamine => Carbamoyl phosphate. 2 ATP + L-Glutamine + HCO3- + H2O <=> 2 ADP + Orthophosphate + L-Glutamate + Carbamoyl phosphate (R00575, EC 6.3.5.5). Catalysed by carbamoyl-phosphate synthase large subunit: carB (K8354_04225), K8354_12865; carbamoyl-phosphate synthase small subunit: carA (K8354_01410).
(2) Carbamoyl phosphate => N-Carbamoyl-L-aspartate. Carbamoyl phosphate + L-Aspartate <=> Orthophosphate + N-Carbamoyl-L-aspartate (R01397, EC 2.1.3.2). Catalysed by aspartate carbamoyltransferase catalytic subunit: K8354_01965.
(3) N-Carbamoyl-L-aspartate <=> (S)-Dihydroorotate. (S)-Dihydroorotate + H2O <=> N-Carbamoyl-L-aspartate (R01993, EC 3.5.2.3). Catalysed by dihydroorotase: K8354_07310, K8354_17765.
(4) (S)-Dihydroorotate <=> Orotate. (S)-Dihydroorotate + Quinone <=> Orotate + Hydroquinone (R01868, EC 1.3.5.2). Catalysed by dihydroorotate dehydrogenase: K8354_05450.
(5) Orotate + 5-Phospho-alpha-D-ribose 1-diphosphate <=> Orotidine 5'-phosphate. Orotidine 5'-phosphate + Diphosphate <=> Orotate + 5-Phospho-alpha-D-ribose 1-diphosphate (R01870, EC 2.4.2.10). Catalysed by orotate phosphoribosyltransferase: pyrE (K8354_01765).
(6) Orotidine 5'-phosphate => UMP. Orotidine 5'-phosphate <=> UMP + CO2 (R00965, EC 4.1.1.23). Catalysed by orotidine-5'-phosphate decarboxylase: pyrF (K8354_02820).

[Pyrimidine deoxyribonucleotide biosynthesis, UDP => dTTP (module M00938, partly present)]
(1) UDP => dUDP. Reaction R02018 (K8354_11445, K8354_11450), as in step 7 of module M00053.
(2) dUDP <=> dUTP. Reaction R02331 (K8354_05410), as in step 8 of module M00053.
(3) dUTP => dUMP. dUTP + H2O <=> dUMP + Diphosphate (R02100, EC 3.6.1.23). Catalysed by dUTP diphosphatase: dut (K8354_15680).
(4) dUMP => dTMP. dUMP + 5,10-Methylenetetrahydrofolate <=> Dihydrofolate + dTMP (R02101, EC 2.1.1.45). Catalysed by thymidylate synthase: K8354_12345.
(5) dTMP => dTDP. Reaction R02094. No gene is listed for this step.
(6) dTDP <=> dTTP. ATP + dTDP <=> ADP + dTTP (R02093, EC 2.7.4.6). Catalysed by nucleoside-diphosphate kinase: K8354_05410.

[Further reactions]
  Uracil => UMP. UMP + Diphosphate <=> Uracil + 5-Phospho-alpha-D-ribose 1-diphosphate (R00966, EC 2.4.2.9). Catalysed by uracil phosphoribosyltransferase: upp (K8354_14020); pyrimidine operon attenuation protein / uracil phosphoribosyltransferase: pyrR (K8354_01970), K8354_07175.
  UMP => Uridine. UMP + H2O <=> Uridine + Orthophosphate (R00963, EC 3.1.3.5). Catalysed by 5'/3'-nucleotidase: surE (K8354_02420).
  Uridine => UMP. ATP + Uridine <=> ADP + UMP (R00964, EC 2.7.1.48). Catalysed by uridine kinase: udk (K8354_09410).
  Uridine => UMP. UTP + Uridine <=> UDP + UMP (R00967). Catalysed by uridine kinase: udk.
  Uridine => UMP. GTP + Uridine <=> GDP + UMP (R00968, EC 2.7.1.48). Catalysed by uridine kinase: udk.
  Uridine => UMP. ITP + Uridine <=> IDP + UMP (R00970). Catalysed by uridine kinase: udk.
  Uridine <=> Uracil. Uridine + Orthophosphate <=> Uracil + alpha-D-Ribose 1-phosphate (R01876, EC 2.4.2.3). Catalysed by uridine phosphorylase: K8354_05565.
  Uridine => UMP. dGTP + Uridine <=> dGDP + UMP (R01880). Catalysed by uridine kinase: udk.
  Uridine => UMP. dTTP + Uridine <=> dTDP + UMP (R02097). Catalysed by uridine kinase: udk.
  Uridine => UMP. dCTP + Uridine <=> dCDP + UMP (R02327). Catalysed by uridine kinase: udk.
  Uridine => UMP. dUTP + Uridine <=> dUDP + UMP (R02332). Catalysed by uridine kinase: udk.
  dUMP => Deoxyuridine. dUMP + H2O <=> Deoxyuridine + Orthophosphate (R02102, EC 3.1.3.5). Catalysed by 5'/3'-nucleotidase: surE.
  Deoxyuridine => dUMP. ATP + Deoxyuridine <=> ADP + dUMP (R02099, EC 2.7.1.21). Catalysed by thymidine kinase: K8354_13660.
  Deoxyuridine <=> Uracil. Deoxyuridine + Orthophosphate <=> Uracil + 2-Deoxy-D-ribose 1-phosphate (R02484, EC 2.4.2.3). Catalysed by uridine phosphorylase: K8354_05565.
  dTMP => Thymidine. dTMP + H2O <=> Thymidine + Orthophosphate (R01569, EC 3.1.3.5). Catalysed by 5'/3'-nucleotidase: surE.
  Thymidine => dTMP. ATP + Thymidine <=> ADP + dTMP (R01567, EC 2.7.1.21). Catalysed by thymidine kinase: K8354_13660.
  dTTP => dTMP. dTTP + H2O <=> dTMP + Diphosphate (R11323, EC 3.6.1.-). Catalysed by nucleoside triphosphate pyrophosphatase: K8354_06205.
  UTP => UMP. UTP + H2O <=> UMP + Diphosphate (R00662, EC 3.6.1.-). Catalysed by nucleoside triphosphate pyrophosphatase: K8354_06205.
  CTP => CMP. CTP + H2O <=> CMP + Diphosphate (R00515, EC 3.6.1.-). Catalysed by nucleoside triphosphate pyrophosphatase: K8354_06205.
  Cytidine => CMP. ATP + Cytidine <=> ADP + CMP (R00513, EC 2.7.1.48). Catalysed by uridine kinase: udk.
  CMP => Cytidine. CMP + H2O <=> Cytidine + Orthophosphate (R00511, EC 3.1.3.5). Catalysed by 5'/3'-nucleotidase: surE.
  Cytidine => CMP. UTP + Cytidine <=> UDP + CMP (R00516). Catalysed by uridine kinase: udk.
  CMP <=> CDP. ATP + CMP <=> ADP + CDP (R00512, EC 2.7.4.25). Catalysed by CMP/dCMP kinase: cmk (K8354_10295).
  dCMP => dUMP. dCMP + H2O <=> dUMP + Ammonia (R01663, EC 3.5.4.12). Catalysed by dCMP deaminase: K8354_17665.
  dCMP => Deoxycytidine. dCMP + H2O <=> Deoxycytidine + Orthophosphate (R01664, EC 3.1.3.5). Catalysed by 5'/3'-nucleotidase: surE.
  Deoxycytidine => dCMP. ATP + Deoxycytidine <=> ADP + dCMP (R01666, EC 2.7.1.74). Catalysed by deoxyadenosine/deoxycytidine kinase: K8354_00775.
  dCMP <=> dCDP. ATP + dCMP <=> ADP + dCDP (R01665, EC 2.7.4.25). Catalysed by CMP/dCMP kinase: cmk.
  2'-Deoxy-5-hydroxymethylcytidine-5'-diphosphate => 2'-Deoxy-5-hydroxymethylcytidine-5'-triphosphate. 2'-Deoxy-5-hydroxymethylcytidine-5'-diphosphate + ATP <=> 2'-Deoxy-5-hydroxymethylcytidine-5'-triphosphate + ADP (R00139, EC 2.7.4.6). Catalysed by nucleoside-diphosphate kinase: K8354_05410.
  Deoxycytidine => Deoxyuridine. Deoxycytidine + H2O <=> Deoxyuridine + Ammonia (R02485, EC 3.5.4.5). Catalysed by cytidine deaminase: cdd (K8354_09470).
  Cytidine => CMP. GTP + Cytidine <=> GDP + CMP (R00517, EC 2.7.1.48). Catalysed by uridine kinase: udk.
  Cytidine => CMP. dATP + Cytidine <=> dADP + CMP (R01548). Catalysed by uridine kinase: udk.
  Cytidine => Uridine. Cytidine + H2O <=> Uridine + Ammonia (R01878, EC 3.5.4.5). Catalysed by cytidine deaminase: cdd.
  Cytidine => CMP. dGTP + Cytidine <=> dGDP + CMP (R02091). Catalysed by uridine kinase: udk.
  Cytidine => CMP. dCTP + Cytidine <=> dCDP + CMP (R02371). Catalysed by uridine kinase: udk.
  Cytidine => CMP. dUTP + Cytidine <=> dUDP + CMP (R02372). Catalysed by uridine kinase: udk.
  3'-UMP => Uridine. 3'-UMP + H2O <=> Uridine + Orthophosphate (R01877, EC 3.1.3.6). Catalysed by 5'/3'-nucleotidase: surE.
  3'-CMP => Cytidine. 3'-CMP + H2O <=> Cytidine + Orthophosphate (R02370, EC 3.1.3.6). Catalysed by 5'/3'-nucleotidase: surE.

[Modules complete in this genome]
  Pyrimidine ribonucleotide biosynthesis, UMP => UDP/UTP,CDP/CTP (M00052)
  Deoxyribonucleotide biosynthesis, ADP/GDP/CDP/UDP => dATP/dGTP/dCTP/dUTP (M00053)
